Organism: Zoysia japonica ssp. nagirizaki
Source: MapMan bin assignment (PLAZA 5.0)

S-enantiomer (2):
Zjn_sc00056.1.g00590.1.sm.mkhc, Zjn_sc00059.1.g00410.1.am.mkhc

R-enantiomer (3):
Zjn_sc00003.1.g00180.1.cf-es.mkhc Zjn_sc00041.1.g00380.1.sm.mkhc Zjn_sc00084.1.g00320.1.sm.mkhc

MapMan bin: Redox homeostasis > thiol-based redox regulation > methionine sulfoxide reductase activities
Identifier: 10.4.4
Parent bin: Redox homeostasis > thiol-based redox regulation
Child terms with annotated genes: Redox homeostasis > thiol-based redox regulation > methionine sulfoxide reductase activities > methionine S-enantiomer sulfoxide reductase (MsrA) (2); Redox homeostasis > thiol-based redox regulation > methionine sulfoxide reductase activities > methionine R-enantiomer sulfoxide reductase (MsrB) (3)
